Pathway: Chlorocyclohexane and chlorobenzene degradation - Ruegeria pomeroyi
KEGG pathway sil00361
Organism: Ruegeria pomeroyi (Prokaryotes > Bacteria > Alphaproteobacteria > Ruegeria)
The steps and any description are KEGG's general ones. This genome's genes are matched to them by orthology.
Class: Metabolism > Xenobiotics biodegradation and metabolism

[Reactions]
  Chloroacetic acid => Glycolate. Chloroacetic acid + H2O <=> Glycolate + Hydrochloric acid (R05287, EC 3.8.1.2). Catalysed by 2-haloacid dehalogenase: SPO2473, dehII (SPOA0437).
  3-Chloro-cis,cis-muconate => Protoanemonin. 3-Chloro-cis,cis-muconate <=> Protoanemonin + Hydrochloric acid + CO2 (R05390, EC 5.5.1.1). Catalysed by muconate cycloisomerase: catB (SPO3667).
  4-Chlorocatechol => 5-Chloro-2-hydroxymuconic semialdehyde. 4-Chlorocatechol + Oxygen <=> 5-Chloro-2-hydroxymuconic semialdehyde (R05406, EC 1.13.11.2). Catalysed by catechol 2,3-dioxygenase: bphC3 (SPO0391).

[Compounds on the reference map, across all species]
CO2; Succinate; Catechol; Phenol; Glycolate; Hydroquinone; 2-Hydroxymuconate semialdehyde; Benzene; 4-Chlorophenol; 2-Maleylacetate; 4-Chlorocatechol; Pentachlorophenol; 2,4-Dichlorophenol; Benzene-1,2,4-triol; 3,5-Dichlorocatechol; Tetrachlorohydroquinone; 2-Chloro-cis,cis-muconate; 3-Chloro-cis,cis-muconate; 2,4-Dichlorophenoxyacetate; 2,4-Dichloro-cis,cis-muconate; cis-1,2-Dihydrobenzene-1,2-diol; cis-4-Carboxymethylenebut-2-en-4-olide; 2-Chloro-2,5-dihydro-5-oxofuran-2-acetate; cis-2-Chloro-4-carboxymethylenebut-2-en-1,4-olide; trans-2-Chloro-4-carboxymethylenebut-2-en-1,4-olide; 3-Chlorocatechol; 6-Chlorobenzene-1,2,4-triol; 2-Chloromaleylacetate; 1,2,4-Trichlorobenzene; gamma-Pentachlorocyclohexene; 1,3,4,6-Tetrachloro-1,4-cyclohexadiene; 2,4,5-Trichloro-2,5-cyclohexadiene-1-ol; 2,5-Dichloro-2,5-cyclohexadiene-1,4-diol; 2,5-Dichlorohydroquinone; Chlorohydroquinone; 2,5-Dichlorophenol; cis,cis-4-Hydroxymuconic semialdehyde; Chloroacetic acid; beta-1,2,3,4,5,6-Hexachlorocyclohexane; delta-3,4,5,6-Tetrachlorocyclohexene; Chlorobenzene; Lindane; 4-Chlorophenoxyacetate; 5-Chloro-2-hydroxymuconic semialdehyde; Protoanemonin; cis-Acetylacrylate; 1,4-Dichlorobenzene; 3,6-Dichloro-cis-1,2-dihydroxycyclohexa-3,5-diene; 3,6-Dichlorocatechol; 2,5-Dichloro-cis,cis-muconate; 2,6-Dichlorophenol; 2,6-Dichlorohydroquinone; 2,4,6-Trichlorophenol; 2,3,6-Trichlorohydroquinone; 2,4,5-Trichlorophenoxyacetic acid; 2,4,5-Trichlorophenol; 5-Chloro-1,2,4-trihydroxybenzene; 2-Hydroxy-1,4-benzoquinone; 5,6-Dichloro-1,3-cyclohexadiene; 3,4,6-Trichlorocatechol; 3,4,6-Trichloro-cis-1,2-dihydroxycyclohexa-3,5-diene; 2,3,5-Trichloro-cis,cis-muconate; 2,5-Dichloro-carboxymethylenebut-2-en-4-olide; 2,5-Dichloro-4-oxohex-2-enedioate; 2-Chloro-3-oxoadipate; 3-Chloro-cis-1,2-dihydroxycyclohexa-3,5-diene; trans-4-Carboxymethylenebut-2-en-4-olide; 2,4-Dichloroaniline; 4-Chloroaniline; beta-2,3,4,5,6-Pentachlorocyclohexanol; beta-2,3,5,6-Tetrachloro-1,4-cyclohexanediol; 3-Chloro-2-hydroxymuconic semialdehyde; 1,2,3,4-Tetrachlorobenzene; cis-Chlorobenzene dihydrodiol; Tetrachlorocatechol; Tetrachloro-cis,cis-muconate; 2,3,5-Trichlorodienelactone; 2,3,5-Trichloromaleylacetate; 2,4-Dichloro-3-oxoadipate; Chloranil; 2,6-Dichloro-p-benzoquinone; 2,5-Dichloro-p-benzoquinone; 5-Chloro-2-hydroxy-p-benzoquinone

[Related pathways]
  Citrate cycle (TCA cycle); Benzoate degradation; Glyoxylate and dicarboxylate metabolism
